# Zfp582
Organism: Mus musculus (translated from human by orthology)
Evidence: text mining, prediction, high-throughput screens or automatic expansion of pathway diagrams; not curated as such by hand
Identifier: A0A1B0GSS6

Text-mined or predicted regulation:
1. Transcription factors without a cited paper, each regulates transcription of Zfp582: Ctcf [ENCODE-proximal, PAZAR, DoRothEA confidence D]; E2f4 [PAZAR, DoRothEA confidence D]; Gtf2b [ENCODE-proximal]